Organism: Ananas comosus
Source: MapMan bin assignment (PLAZA 5.0)

Genes assigned to this bin (50):
- Aco000500
- Aco001032
- Aco001422
- Aco001699
- Aco003326
- Aco003443
- Aco004239
- Aco005489
- Aco005500
- Aco005989
- Aco006222
- Aco007622
- Aco008298
- Aco008822
- Aco008836
- Aco008870
- Aco009506
- Aco010689
- Aco012805
- Aco013222
- Aco013517
- Aco014781
- Aco015063
- Aco015427
- Aco016298
- Aco016299
- Aco016303
- Aco022350
- Aco024445
- Aco025722
- Aco026568
- Aco026738
- Aco027998
- Aco028018
- Aco028408
- Aco030669
- LOC109707148 (probable cinnamyl alcohol dehydrogenase 1)
- LOC109708128 (aldo-keto reductase family 4 member C9-like)
- LOC109711307 (tropinone reductase homolog At5g06060-like)
- LOC109719696 (tropinone reductase homolog At5g06060-like)
- LOC109720141 (probable cinnamyl alcohol dehydrogenase 5)
- LOC109720703 (3 beta-hydroxysteroid dehydrogenase/Delta 5-->4-isomerase)
- LOC109721484 (berberine bridge enzyme-like 15)
- LOC109722057 (probable 3-hydroxyisobutyrate dehydrogenase-like 1, mitochondrial)
- LOC109725288 (berberine bridge enzyme-like 26)
- LOC109725840 (short-chain dehydrogenase/reductase family 42E member 1)
- LOC109726410 (probable aldo-keto reductase 2)
- LOC109726470 (probable aldo-keto reductase 2)
- LOC109727988 (tropinone reductase homolog At2g29170-like)
- LOC109728231 (aldose reductase)

MapMan bin: Enzyme classification > EC_1 oxidoreductases > EC_1.1 oxidoreductase acting on CH-OH group of donor
Identifier: 50.1.1
Parent bin: Enzyme classification > EC_1 oxidoreductases
